EMBL GEMs Ahrensia kielensis DSM 5890: Folate Metabolism
Organism: Ahrensia kielensis DSM 5890
16 reactions and 15 genes.
The model file names no subsystems; reactions are grouped by the subsystem or pathway that their identifiers have in BiGG, VMH, KEGG or MetaCyc, so a group may be only a fragment of its pathway.

reaction | equation | compartment | EC | gene rule | PMID
DHFOR2: Dihydrofolate reductase | 7,8-Dihydrofolate + NADP+ <-> NADPH + Folate | cytosol | - | WP_018688394.1 | -
GCALDD: Glycolaldehyde dehydrogenase | Glycolaldehyde + H2O + NAD+ -> Glycolate + 2 H+ + NADH | cytosol | 1.2.1.21 | WP_018689512.1 or WP_018690316.1 | -
HPPK: 2-amino-4-hydroxy-6-hydroxymethyldihydropteridine diphosphokinase | ATP + 2 Amino 4 hydroxy 6 hydroxymethyl 7 8 dihydropteridine -> AMP + H+ + 2 Amino 4 hydroxy 6 hydroxymethyl 7 8 dihydropteridine diphosphate | cytosol | - | WP_018688162.1 | -
FOLD3: Dihydropteroate synthase | 4-Aminobenzoate + 2 Amino 4 hydroxy 6 hydroxymethyl 7 8 dihydropteridine diphosphate -> Dihydropteroate + Diphosphate | cytosol | 2.5.1.15 | WP_018688162.1 or WP_018688164.1 | -
MTHFD: Methylenetetrahydrofolate dehydrogenase (NADP) | 5,10-Methylenetetrahydrofolate + NADP+ <-> 5,10-Methenyltetrahydrofolate + NADPH | cytosol | 1.5.1.5 | WP_018688688.1 | -
MTHFC: Methenyltetrahydrofolate cyclohydrolase | H2O + 5,10-Methenyltetrahydrofolate <-> 10-Formyltetrahydrofolate + H+ | cytosol | 3.5.4.9 | WP_018688688.1 or WP_018690100.1 | -
FTHFD: Formyltetrahydrofolate deformylase | 10-Formyltetrahydrofolate + H2O -> Formate + H+ + 5,6,7,8-Tetrahydrofolate | cytosol | 3.5.1.10 | WP_018687421.1 | -
FTHFLi: Formate-tetrahydrofolate ligase | ATP + Formate + 5,6,7,8-Tetrahydrofolate -> 10-Formyltetrahydrofolate + ADP + Phosphate | cytosol | 6.3.4.3 | WP_018690100.1 | -
THFAT: Tetrahydrofolate aminomethyltransferase | H2O + 5,10-Methenyltetrahydrofolate -> 5-Formyltetrahydrofolate + H+ | cytosol | 2.1.2.10 | WP_018687572.1 | -
FOMETRi: Aminomethyltransferase | 5-Formyltetrahydrofolate + H+ -> H2O + 5,10-Methenyltetrahydrofolate | cytosol | 2.1.2.10 | WP_018688090.1 or WP_018688257.1 or WP_018689201.1 | -
FTHFCL: 5 formethyltetrahydrofolate cyclo ligase | 5-Formyltetrahydrofolate + ATP -> ADP + 5,10-Methenyltetrahydrofolate + Phosphate | cytosol | 6.3.3.2 | WP_018689201.1 | -
GLUFT: 5-Formyltetrahydrofolate | 5-Formyltetrahydrofolate + L-Glutamate + H+ -> 5,6,7,8-Tetrahydrofolate + N-Formyl-L-glutamate | cytosol | 2.1.2.5 | - | -
MTHFD2i: Methylenetetrahydrofolate dehydrogenase  NAD | 5,10-Methylenetetrahydrofolate + NAD+ -> 5,10-Methenyltetrahydrofolate + NADH | cytosol | 1.5.1.15 | WP_018690184.1 | -
MTHFR2: 5,10-methylenetetrahydrofolate reductase (NADH) | 2 H+ + 5,10-Methylenetetrahydrofolate + NADH -> 5-Methyltetrahydrofolate + NAD+ | cytosol | 1.5.1.20 | WP_018687537.1 | -
MTHFR2_1: 5,10-methylenetetrahydrofolate reductase (NADH) | H+ + 5,10-Methylenetetrahydrofolate + NADH -> 5-Methyltetrahydrofolate + NAD+ | cytosol | 1.5.1.20 | WP_018687537.1 | -
MTHFR3: 5 10 methylenetetrahydrofolatereductase  NADPH | 2 H+ + 5,10-Methylenetetrahydrofolate + NADPH -> 5-Methyltetrahydrofolate + NADP+ | cytosol | 1.5.1.20 | WP_018688357.1 | -

Genes: WP_018688394.1, WP_018688162.1, WP_018688164.1, WP_018688090.1, WP_018688257.1, WP_018689201.1, WP_018687421.1, WP_018690100.1, WP_018689512.1, WP_018690316.1, WP_018688688.1, WP_018690184.1, WP_018687537.1, WP_018688357.1, WP_018687572.1